Organism: Cesiribacter andamanensis AMV16. Proteins placed by automatic annotation (unreviewed entries).

Member: UDP-N-acetylmuramate dehydrogenase (EC 1.3.1.98). Genes: murB (ADICEAN_01391, M7N459)
  UDP-N-acetyl-alpha-D-muramate + NADP(+) = UDP-N-acetyl-3-O-(1-carboxyvinyl)-alpha-D-glucosamine + NADPH + H(+) [RHEA:12248]
Member: glutamate racemase (EC 5.1.1.3). Genes: murI (ADICEAN_00866, M7NQJ2)
  L-glutamate = D-glutamate [RHEA:12813]
Member: UDP-N-acetylmuramoyl-L-alanine--D-glutamate ligase (EC 6.3.2.9). Genes: murD (ADICEAN_01309, M7N8F2)
  UDP-N-acetyl-alpha-D-muramoyl-L-alanine + D-glutamate + ATP = UDP-N-acetyl-alpha-D-muramoyl-L-alanyl-D-glutamate + ADP + phosphate + H(+) [RHEA:16429]
Member: UDP-N-acetylglucosamine 1-carboxyvinyltransferase (EC 2.5.1.7). Genes: murA (ADICEAN_03921, M7N0X6)
  phosphoenolpyruvate + UDP-N-acetyl-alpha-D-glucosamine = UDP-N-acetyl-3-O-(1-carboxyvinyl)-alpha-D-glucosamine + phosphate [RHEA:18681]
Member: UDP-N-acetylmuramate--L-alanine ligase (EC 6.3.2.8). Genes: murC (ADICEAN_01313, M7N8K3)
  UDP-N-acetyl-alpha-D-muramate + L-alanine + ATP = UDP-N-acetyl-alpha-D-muramoyl-L-alanine + ADP + phosphate + H(+) [RHEA:23372]
Member: UDP-N-acetylmuramoyl-L-alanyl-D-glutamate--2,6-diaminopimelate ligase (EC 6.3.2.13). Genes: murE (ADICEAN_01307, M7NP89)
  UDP-N-acetyl-alpha-D-muramoyl-L-alanyl-D-glutamate + meso-2,6-diaminopimelate + ATP = UDP-N-acetyl-alpha-D-muramoyl-L-alanyl-gamma-D-glutamyl-meso-2,6-diaminopimelate + ADP + phosphate + H(+) [RHEA:23676]
Member: phospho-N-acetylmuramoyl-pentapeptide-transferase (EC 2.7.8.13). Genes: mraY (ADICEAN_01308, M7N8J7)
  UDP-N-acetyl-alpha-D-muramoyl-L-alanyl-gamma-D-glutamyl-meso-2,6-diaminopimeloyl-D-alanyl-D-alanine + di-trans,octa-cis-undecaprenyl phosphate = di-trans,octa-cis-undecaprenyl diphospho-N-acetyl-alpha-D-muramoyl-L-alanyl-D-glutamyl-meso-2,6-diaminopimeloyl-D-alanyl-D-alanine + UMP [RHEA:28386]
Member: undecaprenyldiphospho-muramoylpentapeptide beta-N-acetylglucosaminyltransferase (EC 2.4.1.227). Genes: murG (ADICEAN_01312, M7NP93)
  di-trans,octa-cis-undecaprenyl diphospho-N-acetyl-alpha-D-muramoyl-L-alanyl-D-glutamyl-meso-2,6-diaminopimeloyl-D-alanyl-D-alanine + UDP-N-acetyl-alpha-D-glucosamine = di-trans,octa-cis-undecaprenyl diphospho-[N-acetyl-alpha-D-glucosaminyl-(1->4)]-N-acetyl-alpha-D-muramoyl-L-alanyl-D-glutamyl-meso-2,6-diaminopimeloyl-D-alanyl-D-alanine + UDP + H(+) [RHEA:31227]
Other members. Genes: ADICEAN_03045 (M7MZG7), ADICEAN_01786 (M7N705), ADICEAN_01369 (M7NP68)

Pathway: peptidoglycan biosynthesis (cell wall biogenesis) in Cesiribacter andamanensis AMV16.
